L-alanine degradation via transaminase pathway in Calocera viscosa TUFC12733

Class: Amino-acid degradation. Proteins placed by automatic annotation (unreviewed entries).

Other members. Genes: CALVIDRAFT_491566 (A0A167FM33)
